Clusters of the STRING functional association network
Organism: Streptomyces sclerotialus

LysR substrate binding domain: GCA_000720555_00160; GCA_000720555_00280; GCA_000720555_00361; GCA_000720555_00399; GCA_000720555_00555; GCA_000720555_00571; GCA_000720555_00949; GCA_000720555_00970; GCA_000720555_01722; GCA_000720555_01774; GCA_000720555_01775; GCA_000720555_01783; GCA_000720555_01870; GCA_000720555_02409; GCA_000720555_02650; GCA_000720555_02683; GCA_000720555_03632; GCA_000720555_03633; GCA_000720555_04877; GCA_000720555_05278; GCA_000720555_06125; GCA_000720555_06142; GCA_000720555_06143; GCA_000720555_06146; GCA_000720555_07055
LysR substrate binding domain: GCA_000720555_00160; GCA_000720555_00280; GCA_000720555_00361; GCA_000720555_00399; GCA_000720555_00555; GCA_000720555_00571; GCA_000720555_00949; GCA_000720555_00970; GCA_000720555_01722; GCA_000720555_01783; GCA_000720555_01870; GCA_000720555_02409; GCA_000720555_02650; GCA_000720555_02683; GCA_000720555_04877; GCA_000720555_05278; GCA_000720555_06125; GCA_000720555_06146; GCA_000720555_07055
LysR substrate binding domain: GCA_000720555_00361; GCA_000720555_00970; GCA_000720555_01870; GCA_000720555_02650; GCA_000720555_05278; GCA_000720555_07055
LysR substrate binding domain: GCA_000720555_00160; GCA_000720555_00280; GCA_000720555_00571; GCA_000720555_00949; GCA_000720555_06125
Mixed, incl. A-factor biosynthesis hotdog domain, and L-serine biosynthetic process: GCA_000720555_06073; GCA_000720555_06075; GCA_000720555_06076; GCA_000720555_07042; GCA_000720555_07043; GCA_000720555_07044; GCA_000720555_07045; GCA_000720555_07046
Mixed, incl. Formate dehydrogenase (NAD+) activity, and Peptidase inhibitor I9: GCA_000720555_00151; GCA_000720555_00152; GCA_000720555_00153; GCA_000720555_00154; GCA_000720555_00155; GCA_000720555_03413
Mixed, incl. Dihydrouridine synthase (Dus), and Oxidoreductase activity, acting on paired donors, with oxidation of a pair of donors resulting in the reduction of molecular oxygen to two molecules of water: GCA_000720555_03107; GCA_000720555_03108; GCA_000720555_03109; GCA_000720555_03110; GCA_000720555_03112; GCA_000720555_07056
Mixed, incl. Suppression of phagosomal maturation, and Bacterial regulatory proteins, tetR family: GCA_000720555_00001; GCA_000720555_00002; GCA_000720555_00125; GCA_000720555_00126; GCA_000720555_00245; GCA_000720555_00247; GCA_000720555_00282; GCA_000720555_00362; GCA_000720555_00664; GCA_000720555_00665; GCA_000720555_00681; GCA_000720555_00682; GCA_000720555_00683; GCA_000720555_00684; GCA_000720555_01580; GCA_000720555_01591; GCA_000720555_01602; GCA_000720555_01603; GCA_000720555_01604; GCA_000720555_01605; GCA_000720555_01756; GCA_000720555_01825; GCA_000720555_01826; GCA_000720555_01827; GCA_000720555_01900; GCA_000720555_01901; GCA_000720555_02405; GCA_000720555_02450; GCA_000720555_02451; GCA_000720555_02697; GCA_000720555_03897; GCA_000720555_03898; GCA_000720555_03952; GCA_000720555_03953; GCA_000720555_03957; GCA_000720555_03959; GCA_000720555_03960; GCA_000720555_04005; GCA_000720555_04156; GCA_000720555_04157; GCA_000720555_04215; GCA_000720555_04342; GCA_000720555_04343; GCA_000720555_04344; GCA_000720555_05183; GCA_000720555_05199; GCA_000720555_05629; GCA_000720555_05630; GCA_000720555_05631; GCA_000720555_06118; GCA_000720555_06119; GCA_000720555_06120; GCA_000720555_06121; GCA_000720555_06430; GCA_000720555_06896; GCA_000720555_07057; GCA_000720555_07058; GCA_000720555_07059; GCA_000720555_07060
Mixed, incl. Suppression of phagosomal maturation, and Bacterial regulatory proteins, tetR family: GCA_000720555_00001; GCA_000720555_00002; GCA_000720555_00126; GCA_000720555_00245; GCA_000720555_00247; GCA_000720555_00282; GCA_000720555_00362; GCA_000720555_00664; GCA_000720555_00665; GCA_000720555_00681; GCA_000720555_00682; GCA_000720555_00683; GCA_000720555_00684; GCA_000720555_01580; GCA_000720555_01591; GCA_000720555_01602; GCA_000720555_01603; GCA_000720555_01604; GCA_000720555_01605; GCA_000720555_01756; GCA_000720555_01825; GCA_000720555_01826; GCA_000720555_01827; GCA_000720555_01900; GCA_000720555_01901; GCA_000720555_02405; GCA_000720555_02450; GCA_000720555_02451; GCA_000720555_02697; GCA_000720555_03897; GCA_000720555_03898; GCA_000720555_04005; GCA_000720555_04156; GCA_000720555_04157; GCA_000720555_04215; GCA_000720555_05183; GCA_000720555_05199; GCA_000720555_05629; GCA_000720555_05630; GCA_000720555_05631; GCA_000720555_06118; GCA_000720555_06119; GCA_000720555_06120; GCA_000720555_06121; GCA_000720555_06430; GCA_000720555_06896; GCA_000720555_07057; GCA_000720555_07058; GCA_000720555_07059; GCA_000720555_07060
Mixed, incl. Sugar (and other) transporter, and Major Facilitator Superfamily: GCA_000720555_00126; GCA_000720555_00245; GCA_000720555_00247; GCA_000720555_00282; GCA_000720555_00362; GCA_000720555_01580; GCA_000720555_01591; GCA_000720555_01602; GCA_000720555_01603; GCA_000720555_01604; GCA_000720555_01605; GCA_000720555_01756; GCA_000720555_01825; GCA_000720555_01826; GCA_000720555_01827; GCA_000720555_02405; GCA_000720555_02450; GCA_000720555_02451; GCA_000720555_02697; GCA_000720555_03897; GCA_000720555_03898; GCA_000720555_04005; GCA_000720555_04156; GCA_000720555_04157; GCA_000720555_04215; GCA_000720555_05199; GCA_000720555_05629; GCA_000720555_05630; GCA_000720555_05631; GCA_000720555_06430; GCA_000720555_06896; GCA_000720555_07057; GCA_000720555_07058; GCA_000720555_07059; GCA_000720555_07060
Major Facilitator Superfamily, and Sugar (and other) transporter: GCA_000720555_00126; GCA_000720555_00245; GCA_000720555_00247; GCA_000720555_00282; GCA_000720555_00362; GCA_000720555_01580; GCA_000720555_01602; GCA_000720555_01603; GCA_000720555_01604; GCA_000720555_01605; GCA_000720555_01756; GCA_000720555_01825; GCA_000720555_01826; GCA_000720555_01827; GCA_000720555_02405; GCA_000720555_02450; GCA_000720555_02451; GCA_000720555_02697; GCA_000720555_03897; GCA_000720555_03898; GCA_000720555_04005; GCA_000720555_04215; GCA_000720555_05629; GCA_000720555_05630; GCA_000720555_05631; GCA_000720555_06896; GCA_000720555_07057; GCA_000720555_07058; GCA_000720555_07059; GCA_000720555_07060
Mixed, incl. Sugar (and other) transporter, and Carboxypeptidase regulatory-like domain: GCA_000720555_00126; GCA_000720555_00245; GCA_000720555_00247; GCA_000720555_00282; GCA_000720555_00362; GCA_000720555_01580; GCA_000720555_01756; GCA_000720555_01825; GCA_000720555_01826; GCA_000720555_01827; GCA_000720555_02405; GCA_000720555_02450; GCA_000720555_02451; GCA_000720555_02697; GCA_000720555_03897; GCA_000720555_03898; GCA_000720555_04005; GCA_000720555_04215; GCA_000720555_06896; GCA_000720555_07057; GCA_000720555_07058; GCA_000720555_07059; GCA_000720555_07060
Mixed, incl. Carboxypeptidase regulatory-like domain, and Sugar (and other) transporter: GCA_000720555_00126; GCA_000720555_00245; GCA_000720555_00247; GCA_000720555_00282; GCA_000720555_00362; GCA_000720555_01580; GCA_000720555_01756; GCA_000720555_02405; GCA_000720555_02450; GCA_000720555_02451; GCA_000720555_02697; GCA_000720555_04005; GCA_000720555_04215; GCA_000720555_06896; GCA_000720555_07057; GCA_000720555_07058; GCA_000720555_07059; GCA_000720555_07060
Carboxypeptidase regulatory-like domain, and Sugar (and other) transporter: GCA_000720555_00126; GCA_000720555_00245; GCA_000720555_00247; GCA_000720555_00282; GCA_000720555_00362; GCA_000720555_01580; GCA_000720555_01756; GCA_000720555_02405; GCA_000720555_02697; GCA_000720555_04005; GCA_000720555_06896
Carboxypeptidase regulatory-like domain, and Sugar (and other) transporter: GCA_000720555_00245; GCA_000720555_00247; GCA_000720555_00362; GCA_000720555_02405; GCA_000720555_02697; GCA_000720555_06896
Mixed, incl. Cytolysis, and Tetracyclin repressor-like, C-terminal domain: GCA_000720555_01591; GCA_000720555_04156; GCA_000720555_04157; GCA_000720555_05199; GCA_000720555_06430
Mostly uncharacterized, incl. AsnC-type helix-turn-helix domain, and SnoaL-like domain: GCA_000720555_00001; GCA_000720555_00002; GCA_000720555_00664; GCA_000720555_00665; GCA_000720555_00681; GCA_000720555_00682; GCA_000720555_00683; GCA_000720555_00684; GCA_000720555_01900; GCA_000720555_01901; GCA_000720555_05183; GCA_000720555_06118; GCA_000720555_06119; GCA_000720555_06120; GCA_000720555_06121
Mixed, incl. AsnC-type helix-turn-helix domain, and SnoaL-like domain: GCA_000720555_00001; GCA_000720555_00002; GCA_000720555_00664; GCA_000720555_00665; GCA_000720555_01900; GCA_000720555_01901; GCA_000720555_05183
Mixed, incl. Tail specific protease, and Aminoacyl-tRNA editing domain: GCA_000720555_00125; GCA_000720555_03952; GCA_000720555_03953; GCA_000720555_03957; GCA_000720555_03959; GCA_000720555_03960
Mixed, incl. RHS protein, and Collagen binding: GCA_000720555_04027; GCA_000720555_04028; GCA_000720555_04029; GCA_000720555_04030; GCA_000720555_04032; GCA_000720555_04033
Mixed, incl. Bacterial regulatory proteins, tetR family, and KR domain: GCA_000720555_00492; GCA_000720555_00494; GCA_000720555_00495; GCA_000720555_00497; GCA_000720555_00577; GCA_000720555_00578; GCA_000720555_00579; GCA_000720555_00654; GCA_000720555_00655; GCA_000720555_00656; GCA_000720555_00657; GCA_000720555_00660; GCA_000720555_00844; GCA_000720555_00845; GCA_000720555_00846; GCA_000720555_00847; GCA_000720555_01057; GCA_000720555_01124; GCA_000720555_02023; GCA_000720555_02097; GCA_000720555_02098; GCA_000720555_02323; GCA_000720555_02766; GCA_000720555_03255; GCA_000720555_03311; GCA_000720555_03769; GCA_000720555_03770; GCA_000720555_04374; GCA_000720555_05961; GCA_000720555_06026; GCA_000720555_06027; GCA_000720555_06028; GCA_000720555_06088; GCA_000720555_06127; GCA_000720555_06128; GCA_000720555_06181; GCA_000720555_06182; GCA_000720555_06183; GCA_000720555_06184; GCA_000720555_06197; GCA_000720555_06333; GCA_000720555_06334; GCA_000720555_06335; GCA_000720555_06831; GCA_000720555_06832; GCA_000720555_07132; GCA_000720555_07175; GCA_000720555_07176
Mixed, incl. Bacterial regulatory proteins, tetR family, and NmrA-like family: GCA_000720555_00654; GCA_000720555_00655; GCA_000720555_00656; GCA_000720555_00657; GCA_000720555_00660; GCA_000720555_00844; GCA_000720555_00845; GCA_000720555_00846; GCA_000720555_00847; GCA_000720555_01057; GCA_000720555_01124; GCA_000720555_02023; GCA_000720555_02097; GCA_000720555_02098; GCA_000720555_02323; GCA_000720555_02766; GCA_000720555_03255; GCA_000720555_03311; GCA_000720555_03769; GCA_000720555_03770; GCA_000720555_04374; GCA_000720555_05961; GCA_000720555_06026; GCA_000720555_06027; GCA_000720555_06028; GCA_000720555_06088; GCA_000720555_06127; GCA_000720555_06128; GCA_000720555_06181; GCA_000720555_06182; GCA_000720555_06183; GCA_000720555_06184; GCA_000720555_06197; GCA_000720555_06831; GCA_000720555_06832; GCA_000720555_07132; GCA_000720555_07175; GCA_000720555_07176
Mixed, incl. Bacterial regulatory proteins, tetR family, and NmrA-like family: GCA_000720555_00654; GCA_000720555_00655; GCA_000720555_00656; GCA_000720555_00657; GCA_000720555_00844; GCA_000720555_00845; GCA_000720555_00846; GCA_000720555_00847; GCA_000720555_01057; GCA_000720555_01124; GCA_000720555_02023; GCA_000720555_02097; GCA_000720555_02098; GCA_000720555_02323; GCA_000720555_02766; GCA_000720555_03255; GCA_000720555_03311; GCA_000720555_03769; GCA_000720555_03770; GCA_000720555_05961; GCA_000720555_06026; GCA_000720555_06027; GCA_000720555_06028; GCA_000720555_06088; GCA_000720555_06197; GCA_000720555_07132; GCA_000720555_07175; GCA_000720555_07176
Mixed, incl. Bacterial regulatory proteins, tetR family, and Clavulanic acid biosynthesis: GCA_000720555_00654; GCA_000720555_00655; GCA_000720555_00656; GCA_000720555_00657; GCA_000720555_01057; GCA_000720555_01124; GCA_000720555_02097; GCA_000720555_02098; GCA_000720555_02323; GCA_000720555_02766; GCA_000720555_03255; GCA_000720555_03311; GCA_000720555_05961; GCA_000720555_06026; GCA_000720555_06027; GCA_000720555_06028; GCA_000720555_06088; GCA_000720555_06197; GCA_000720555_07132
Mostly uncharacterized, incl. Clavulanic acid biosynthesis, and Arsenite transport: GCA_000720555_00654; GCA_000720555_00655; GCA_000720555_00656; GCA_000720555_00657; GCA_000720555_01057; GCA_000720555_01124; GCA_000720555_02097; GCA_000720555_02098; GCA_000720555_05961; GCA_000720555_06026; GCA_000720555_06027; GCA_000720555_06028; GCA_000720555_06088; GCA_000720555_06197
Mixed, incl. Clavulanic acid biosynthesis, and NmrA-like family: GCA_000720555_00654; GCA_000720555_00655; GCA_000720555_00656; GCA_000720555_00657; GCA_000720555_01124; GCA_000720555_05961; GCA_000720555_06197
Mixed, incl. Enoyl-(Acyl carrier protein) reductase, and Xylene degradation: GCA_000720555_02097; GCA_000720555_02098; GCA_000720555_06026; GCA_000720555_06027; GCA_000720555_06028
Tetracyclin repressor-like, C-terminal domain, and Helix-turn-helix XRE-family like proteins: GCA_000720555_02323; GCA_000720555_02766; GCA_000720555_03255; GCA_000720555_03311; GCA_000720555_07132
Mixed, incl. NAD(P)H-binding , and SnoaL-like domain: GCA_000720555_00844; GCA_000720555_00845; GCA_000720555_00846; GCA_000720555_00847; GCA_000720555_02023; GCA_000720555_07175; GCA_000720555_07176
